Protein homeostasis > ubiquitin-proteasome system > 26S proteasome > 20S core particle > alpha-type components > component alpha type-7
Musa acuminata, MapMan bin assignment (PLAZA 5.0)

Identifier: 19.2.5.1.1.7
Parent bin: Protein homeostasis > ubiquitin-proteasome system > 26S proteasome > 20S core particle > alpha-type components

Genes assigned to this bin (2):
- Ma04_g10040
- Ma08_g24710
